N-acetylmuramate degradation in [Bacillus] selenitireducens MLS10

Class: Amino-sugar metabolism. Proteins placed by automatic annotation (unreviewed entries).

Member: N-acetylmuramic acid 6-phosphate etherase (EC 4.2.1.126). Genes: murQ (Bsel_0190, D6XVW4)
  N-acetyl-D-muramate 6-phosphate + H2O = N-acetyl-D-glucosamine 6-phosphate + (R)-lactate [RHEA:26410]
